L-arginine biosynthesis in Nocardiopsis gilva YIM 90087

Class: Amino-acid biosynthesis. Proteins placed by automatic annotation (unreviewed entries).

Sub-pathway: N(2)-acetyl-L-ornithine from L-glutamate
Step 1 of 4: amino-acid N-acetyltransferase (EC 2.3.1.1); glutamate N-acetyltransferase (EC 2.3.1.35). Genes: argJ (CDO52_19125, A0A223S933)
  L-glutamate + acetyl-CoA = N-acetyl-L-glutamate + CoA + H(+) [RHEA:24292]
  N(2)-acetyl-L-ornithine + L-glutamate = N-acetyl-L-glutamate + L-ornithine [RHEA:15349]
Step 2 of 4: acetylglutamate kinase (EC 2.7.2.8). Genes: argB (CDO52_19120, A0A223S965)
  N-acetyl-L-glutamate + ATP = N-acetyl-L-glutamyl 5-phosphate + ADP [RHEA:14629]
Step 3 of 4: N-acetyl-gamma-glutamyl-phosphate reductase (EC 1.2.1.38). Genes: argC (CDO52_19130, A0A223S945)
  N-acetyl-L-glutamate 5-semialdehyde + phosphate + NADP(+) = N-acetyl-L-glutamyl 5-phosphate + NADPH + H(+) [RHEA:21588]
Step 4 of 4: acetylornithine transaminase (EC 2.6.1.11). Genes: argD (CDO52_19115, A0A223S947)
  N(2)-acetyl-L-ornithine + 2-oxoglutarate = N-acetyl-L-glutamate 5-semialdehyde + L-glutamate [RHEA:18049]

Sub-pathway: carbamoyl phosphate from bicarbonate
Step 1 of 1: carbamoyl-phosphate synthase (glutamine-hydrolyzing) (EC 6.3.5.5). Genes: carA (CDO52_11785, A0A223S5R2)
  hydrogencarbonate + L-glutamine + 2 ATP + H2O = carbamoyl phosphate + L-glutamate + 2 ADP + phosphate + 2 H(+) [RHEA:18633]
  L-glutamine + H2O = L-glutamate + NH4(+) [RHEA:15889]
Step 1 of 1: carbamoyl-phosphate synthase (glutamine-hydrolyzing) (EC 6.3.5.5); carbamoyl-phosphate synthase (ammonia) (EC 6.3.4.16). Genes: carB (CDO52_11790, A0A223S5F0)
  hydrogencarbonate + L-glutamine + 2 ATP + H2O = carbamoyl phosphate + L-glutamate + 2 ADP + phosphate + 2 H(+) [RHEA:18633]
  hydrogencarbonate + NH4(+) + 2 ATP = carbamoyl phosphate + 2 ADP + phosphate + 2 H(+) [RHEA:18029]

Sub-pathway: L-arginine from L-ornithine and carbamoyl phosphate
Step 2 of 3: argininosuccinate synthase (EC 6.3.4.5). Genes: argG (CDO52_19100, A0A223S923)
  L-citrulline + L-aspartate + ATP = 2-(N(omega)-L-arginino)succinate + AMP + diphosphate + H(+) [RHEA:10932]
Step 3 of 3: argininosuccinate lyase (EC 4.3.2.1). Genes: argH (CDO52_19095, A0A223S920)
  2-(N(omega)-L-arginino)succinate = fumarate + L-arginine [RHEA:24020]

Not placed at a step:
Other members. Genes: argR (CDO52_19105, A0A223S931)
